N-acetylmuramate degradation in Streptomyces xanthii

Class: Amino-sugar metabolism. Proteins placed by automatic annotation (unreviewed entries).

Member: N-acetylmuramic acid 6-phosphate etherase (EC 4.2.1.126). Genes: murQ (IAG42_15870, A0A7H1B885)
  N-acetyl-D-muramate 6-phosphate + H2O = N-acetyl-D-glucosamine 6-phosphate + (R)-lactate [RHEA:26410]
